# Styrene degradation - Litorimonas sp. RW-G-Af-16
KEGG pathway lij00643
Organism: Litorimonas sp. RW-G-Af-16 (Prokaryotes > Bacteria > Alphaproteobacteria > Litorimonas)
Projected from a reference pathway through KEGG orthologs, so not all of it need apply to this organism.
Only part of this genome's gene assignments is listed here.
Class: Metabolism > Xenobiotics biodegradation and metabolism

Reactions
- 4-Maleylacetoacetate <=> 4-Fumarylacetoacetate (R03181, EC 5.2.1.2). Catalysed by maleylacetoacetate isomerase: maiA (ACJ3XI_07280).
